Protoheme biosynthesis in Mangrovactinospora gilvigrisea

Class: Porphyrin-containing compound metabolism. Proteins placed by automatic annotation (unreviewed entries).

Member: coproporphyrinogen III oxidase (coproporphyrin-forming) (EC 1.3.3.15). Genes: BIV57_20825 (A0A1J7BA74)
  coproporphyrinogen III + 3 O2 = coproporphyrin III + 3 H2O2 [RHEA:43436]
Member: coproporphyrin ferrochelatase (EC 4.99.1.9). Genes: cpfC (BIV57_17475, A0A1J7BC07)
  Fe-coproporphyrin III + 2 H(+) = coproporphyrin III + Fe(2+) [RHEA:49572]
